Organism: Cucumis sativus L.
Source: MapMan bin assignment (PLAZA 5.0)

Genes assigned to this bin (1):
- CsaV3_5G030220

MapMan bin: Cell wall organisation > cutin and suberin > export > cuticular lipid transfer accessory factor (LTPG)
Identifier: 21.9.4.4
Parent bin: Cell wall organisation > cutin and suberin > export
